Organism: Xenopus tropicalis

Inferred computationally, by protein orthology, from the curated human pathway; names of forms and residue numbers follow that pathway's proteins.

Steps, following the curated links (steps without a link are placed after those that make their inputs):

Step 1. Tyrosine is hydroxylated to dopa
Equation: O2 + L-Tyr + BH4 => 4aOH-BH4 + Dopa
Takes place in: cytosol
Catalyst: TH:Fe2+, tyrosine 3-monooxygenase activity (EC 1.14.16.2)
Where:
  L-Tyr = L-tyrosine zwitterion
  BH4 = sapropterin
  4aOH-BH4 = 4a-hydroxy-L-erythro-5,6,7,8-tetrahydrobiopterin
  Dopa = L-dopa zwitterion
  TH:Fe2+ = complex of TH, Fe2+
PMID: 2575455, 8101641, 10691773
Followed by: step 2

Step 2. Dopa is decarboxylated to dopamine
Equation: Dopa => DA + CO2
Takes place in: cytosol
Catalyst: DDC dimer, aromatic-L-amino-acid decarboxylase activity (EC 4.1.1.28)
Where:
  DA = dopaminium(1+)
  DDC dimer = complex of 2 PXLP-DDC
  PXLP-DDC: with N6-pyridoxal phosphate-L-lysine at 303
PMID: 1540578, 2590185, 10691773
Leads on, in another pathway, to: Loading of dopamine into synaptic veiscles

Step 3. Dopamine is oxidised to noradrenaline
Equation: O2 [secretory granule lumen] + DA [clathrin-sculpted monoamine transport vesicle lumen] + AscH- [secretory granule lumen] => H2O [secretory granule lumen] + NAd [secretory granule lumen] + DHA [secretory granule lumen]
Catalyst: DBH tetramer [secretory granule lumen], dopamine beta-monooxygenase activity (EC 1.14.17.1)
Where:
  AscH- = L-ascorbate
  NAd = (R)-noradrenaline(1+)
  DHA = L-dehydroascorbate
  DBH tetramer = complex of 4 PQQ, 8 Cu2+, 4 DBH(40-617)
  PQQ = pyrroloquinoline quinone
PMID: 1857555, 3443096, 7961964
Follows, from another pathway: Loading of dopamine into synaptic veiscles

Step 4. Noradrenaline is converted to adrenaline
Equation: NAd + SAM => H+ + ADR + SAH
Takes place in: cytosol
Catalyst: PNMT, phenylethanolamine N-methyltransferase activity (EC 2.1.1.28)
Where:
  SAM = S-adenosyl-L-methionine zwitterion
  ADR = (R)-adrenaline(1+)
  SAH = S-adenosyl-L-homocysteine zwitterion
PMID: 3372503

Genes (4): dbh, ddc, pnmt, th

Name of the pathway: Catecholamine biosynthesis
Reactome R-XTR-209905; GO: catecholamine biosynthetic process (GO:0042423)

Part of: Metabolism of amine-derived hormones

PMID: 363400, 1684650, 10691773